One subsystem of EMBL GEMs Petrotoga mobilis SJ95, a genome-scale metabolic model of Petrotoga mobilis SJ95: 5 reactions and 1 gene.
The model file names no subsystems; reactions are grouped by the subsystem or pathway that their identifiers have in BiGG, VMH, KEGG or MetaCyc, so a group may be only a fragment of its pathway.

- FADH2 + O2 + 4-Hydroxyphenylacetate → FAD + H2O + 3-4-Dihydroxyphenylacetate in the cytosol. 4 hydroxyphenylacetate 3 monooxygenase FADH2 (EC 1.14.14.9), no gene assigned.
- O2 + 3-4-Dihydroxyphenylacetate → H+ + 2-Hydroxy-5-carboxymethylmuconate-Semialdehyde in the cytosol. 3 4 dihydroxyphenylacetate 2 3 dioxygenase (EC 1.13.11.15), no gene assigned.
- H+ + 5-Carboxy-2-oxohept-3-enedioate → CO2 + 2-Hydroxyhepta-2-4-dienedioate in the cytosol. 5 carboxy 2 oxohept 3 enedioate decarboxylation, encoded by WP_012208805.1.
- H2O + 2-Hydroxyhepta-2-4-dienedioate → 4-Hydroxy-2-ketopimelate in the cytosol. 2hh24dd hydratase, no gene assigned.
- 4-Hydroxy-2-ketopimelate → Pyruvate + Succinic semialdehyde in the cytosol. 4h2kpi Lyase (EC 4.1.2.52), no gene assigned.

Subsystem: 4 hydroxyphenylacetate catabolism